Ligand: PSAP
Organism: Sus scrofa
Protein name: Saposin-B-Val

Receptors in cell-cell communication lists:
GPR37: listed by ConnectomeDB2025; inferred from the human pair; PMID 23690594
GPR37L1: listed by ConnectomeDB2025; inferred from the human pair; PMID 23690594
LRP1: listed by ConnectomeDB2025; inferred from the human pair; PMID 9707421
M6PR: listed by ConnectomeDB2025; inferred from the human pair; PMID 9707421
MRC1: listed by ConnectomeDB2025; inferred from the human pair; PMID 9707421